Teichoic acid biosynthesis in Sediminibacillus halophilus

Class: Cell wall biogenesis. Proteins placed by automatic annotation (unreviewed entries).

Member: N-acetylglucosaminyldiphosphoundecaprenol N-acetyl-beta-D-mannosaminyltransferase (EC 2.4.1.187). Genes: SAMN05216244_2874 (A0A1G9U5T8)
  UDP-N-acetyl-alpha-D-mannosamine + N-acetyl-alpha-D-glucosaminyl-di-trans,octa-cis-undecaprenyl diphosphate = N-acetyl-beta-D-mannosaminyl-(1->4)-N-acetyl-alpha-D-glucosaminyl di-trans,octa-cis-undecaprenyl diphosphate + UDP + H(+) [RHEA:16053]
